# Protein biosynthesis > ribosome biogenesis > large ribosomal subunit (LSU) > LSU proteome > component RPL23a

Organism: Triticum aestivum
Source: MapMan bin assignment (PLAZA 5.0)

Genes assigned to this bin (3):
- LOC123189664 (60S ribosomal protein L23A)
- LOC123053802 (60S ribosomal protein L23A)
- LOC123045935 (60S ribosomal protein L23A)

Identifier: 17.1.2.1.24
Parent bin: Protein biosynthesis > ribosome biogenesis > large ribosomal subunit (LSU) > LSU proteome
